A KEGG organism pathway
Organism: Anaerobutyricum hallii (Prokaryotes > Bacteria > Clostridia > Anaerobutyricum)
Genes are placed on KEGG's reference pathway by orthology. The organism may not use every step.

[Reaction sequence 1]
(1) L-Aspartate => Iminoaspartate. L-Aspartate + Oxygen <=> Iminoaspartate + Hydrogen peroxide (R00481, EC 1.4.3.16). Catalysed by L-aspartate oxidase: EHLA_3053.
(2) Iminoaspartate => Quinolinate. Quinolinate + 2 H2O + Orthophosphate <=> Iminoaspartate + Glycerone phosphate (R04292, EC 2.5.1.72). Catalysed by quinolinate synthase: EHLA_3054.
(3) Quinolinate => Nicotinate D-ribonucleotide. Nicotinate D-ribonucleotide + Diphosphate + CO2 <=> Quinolinate + 5-Phospho-alpha-D-ribose 1-diphosphate (R03348, EC 2.4.2.19). Catalysed by nicotinate-nucleotide pyrophosphorylase (carboxylating): EHLA_3052.
(4) Nicotinate D-ribonucleotide <=> Deamino-NAD+. ATP + Nicotinate D-ribonucleotide <=> Diphosphate + Deamino-NAD+ (R03005, EC 2.7.7.18). Catalysed by nicotinate-nucleotide adenylyltransferase: EHLA_1723.
(5) Deamino-NAD+ => NAD+. ATP + Deamino-NAD+ + L-Glutamine + H2O <=> AMP + Diphosphate + NAD+ + L-Glutamate (R00257, EC 6.3.5.1). Catalysed by NAD+ synthase (glutamine-hydrolysing): EHLA_2428.

[Further reactions]
  Nicotinate D-ribonucleotide <=> Nicotinate. Nicotinate D-ribonucleotide + Diphosphate + ADP + Orthophosphate <=> Nicotinate + 5-Phospho-alpha-D-ribose 1-diphosphate + ATP + H2O + H+ (R01724, EC 6.3.4.21). Catalysed by nicotinate phosphoribosyltransferase: EHLA_3049.
  Nicotinate D-ribonucleotide => Nicotinate D-ribonucleoside. Nicotinate D-ribonucleotide + H2O <=> Nicotinate D-ribonucleoside + Orthophosphate (R03346, EC 3.1.3.5). Catalysed by 5'-nucleotidase: EHLA_1395.
  Deamino-NAD+ => Nicotinate D-ribonucleotide. Deamino-NAD+ + H2O <=> AMP + Nicotinate D-ribonucleotide (R03004, EC 3.6.1.22, 3.6.1.9). Catalysed by NAD+ diphosphatase: EHLA_2510; nucleoside triphosphate diphosphatase: EHLA_3129.
  Nicotinamide => Nicotinate. Nicotinamide + H2O <=> Nicotinate + Ammonia (R01268, EC 3.5.1.19). Catalysed by nicotinamidase/pyrazinamidase: EHLA_0140.
  NAD+ => Nicotinamide D-ribonucleotide. NAD+ + H2O <=> AMP + Nicotinamide D-ribonucleotide (R00103, EC 3.6.1.22, 3.6.1.9). Catalysed by NAD+ diphosphatase: EHLA_2510; nucleoside triphosphate diphosphatase: EHLA_3129.
  Nicotinamide D-ribonucleotide <=> NAD+. ATP + Nicotinamide D-ribonucleotide <=> Diphosphate + NAD+ (R00137, EC 2.7.7.18). Catalysed by nicotinate-nucleotide adenylyltransferase: EHLA_1723.
  NAD+ => NADP+. ATP + NAD+ <=> ADP + NADP+ (R00104, EC 2.7.1.23). Catalysed by NAD+ kinase: EHLA_1245.
  NAD+ => Nicotinamide. NAD+ + Histone N6-acetyl-L-lysine + H2O <=> Nicotinamide + Histone-L-lysine + O-Acetyl-ADP-ribose + H+ (R10633, EC 2.3.1.286). Catalysed by NAD-dependent protein deacetylase/lipoamidase: EHLA_1781.
  NAD+ => Nicotinamide. NAD+ + Protein N6-acetyl-L-lysine + H2O <=> Nicotinamide + Protein lysine + O-Acetyl-ADP-ribose + H+ (R10634, EC 2.3.1.286). Catalysed by NAD-dependent protein deacetylase/lipoamidase: EHLA_1781.
  Nicotinamide D-ribonucleotide => Nicotinate D-ribonucleotide. Nicotinamide D-ribonucleotide + H2O <=> Nicotinate D-ribonucleotide + Ammonia (R02322, EC 3.5.1.42). Catalysed by nicotinamide-nucleotide amidase: EHLA_1666.
  Nicotinamide D-ribonucleotide => Nicotinamide-beta-riboside. Nicotinamide D-ribonucleotide + H2O <=> Nicotinamide-beta-riboside + Orthophosphate (R02323, EC 3.1.3.5). Catalysed by 5'-nucleotidase: EHLA_1395.

This pathway is Nicotinate and nicotinamide metabolism - Anaerobutyricum hallii.
KEGG pathway ehl00760
Class: Metabolism > Metabolism of cofactors and vitamins

[Modules complete in this genome]
  NAD biosynthesis, aspartate => quinolinate => NAD (M00115)
